Adenosylcobalamin biosynthesis in Paenibacillus wynnii

Class: Cofactor biosynthesis. Proteins placed by automatic annotation (unreviewed entries).

Sub-pathway: adenosylcobalamin from cob(II)yrinate a,c-diamide
Step 2 of 7: corrinoid adenosyltransferase (EC 2.5.1.17). Genes: PWYN_03795 (A0A098M952)
  2 cob(II)alamin + reduced [electron-transfer flavoprotein] + 2 ATP = 2 adenosylcob(III)alamin + 2 triphosphate + oxidized [electron-transfer flavoprotein] + 3 H(+) [RHEA:28671]
  2 cob(II)yrinate a,c diamide + reduced [electron-transfer flavoprotein] + 2 ATP = 2 adenosylcob(III)yrinate a,c-diamide + 2 triphosphate + oxidized [electron-transfer flavoprotein] + 3 H(+) [RHEA:11528]
Step 5 of 7: adenosylcobinamide-phosphate guanylyltransferase (EC 2.7.7.62); adenosylcobinamide kinase (EC 2.7.1.156). Genes: PWYN_06250 (A0A098MAB4)
  adenosylcob(III)inamide phosphate + GTP + H(+) = adenosylcob(III)inamide-GDP + diphosphate [RHEA:22712]
  adenosylcob(III)inamide + ATP = adenosylcob(III)inamide phosphate + ADP + H(+) [RHEA:15769]
  adenosylcob(III)inamide + GTP = adenosylcob(III)inamide phosphate + GDP + H(+) [RHEA:15765]
Step 7 of 7: adenosylcobinamide-GDP ribazoletransferase (EC 2.7.8.26). Genes: cobS (PWYN_06245, A0A098M8W3)
  alpha-ribazole 5'-phosphate + adenosylcob(III)inamide-GDP = adenosylcob(III)alamin 5'-phosphate + GMP + H(+) [RHEA:23560]
  alpha-ribazole + adenosylcob(III)inamide-GDP = adenosylcob(III)alamin + GMP + H(+) [RHEA:16049]

Not placed at a step:
Other members. Genes: cobD (PWYN_06275, A0A098M8W8)
